Reactions with no subsystem in unclassified Clostridiales 6 (metagenomic species pangenome msp_0471) (part 1 of 2)
Subsystem of Gut microbiome atlas model msp_0471, a genome-scale metabolic model of unclassified Clostridiales 6 (metagenomic species pangenome msp_0471). It holds 439 reactions.

reaction | equation | compartment | EC | gene rule | PMID
CoA:NAD+ oxidoreductase | NADH + H+ + CoA-disulfide -> NAD + 2 CoA | cytosol | 1.8.1.14 | - | -
Triphosphate phosphohydrolase | Phosphate + PPi -> H2O + Triphosphate | cytosol | 3.6.1.25, 3.6.1.1 | - | -
ATP:polyphosphate phosphotransferase | ADP + H+ + Triphosphate -> ATP + PPi | cytosol | 2.7.4.1 | - | -
adenylate kinase (Inorganic triphosphate) | AMP + H+ + Triphosphate <-> ADP + PPi | cytosol | 2.7.4.3 | - | -
Adenosine 3',5'-bisphosphate 3'(2')-phosphohydrolase | H2O + Adenosine 3-5-bisphosphate -> Phosphate + AMP + H+ | cytosol | 3.1.3.7 | - | -
S-Adenosyl-L-homocysteine aminohydrolase | NH3 + S-Inosyl-L-homocysteine -> H2O + S-Adenosyl-homocysteine + H+ | cytosol | 3.5.4.28 | - | -
S-Adenosyl-L-methionine:uroporphyrin-III C-methyltransferase | 2 S-Adenosyl-L-methionine + 2 H+ + Uroporphyrin III <-> 2 S-Adenosyl-homocysteine + Sirohydrochlorin | cytosol | 2.1.1.107 | - | -
uroporphyrinogen methyltransferase | 2 S-Adenosyl-L-methionine + UroporphyrinogenIII <-> 2 S-Adenosyl-homocysteine + 4 H+ + Sirohydrochlorin | cytosol | 2.1.1.107 | - | -
sirohydrochlorin ferrochelatase | Fe2+ + Sirohydrochlorin <-> 2 H+ + Siroheme | cytosol | - | - | -
Biomass_Bacteria | 54.613 H2O + 59.98 ATP + 0.001787 NAD + 4.5e-05 NADH + 0.000335 NADPH + 0.000112 NADP + 0.000168 CoA + 0.01128 NH3 + 0.000223 FAD + 0.000223 Pyridoxal phosphate + 0.000223 S-Adenosyl-L-methionine + 0.000279 Acetyl-CoA + 0.2557 L-Glutamate + 0.000223 Heme + 0.003008 Mn2+ + 0.5953 Glycine + 0.003008 Zn2+ + 0.4991 L-Alanine + 0.2091 GTP + 0.3334 L-Lysine + 0.2342 L-Aspartate + 0.000223 GSH + 0.00376 Sulfate + 0.2874 L-Arginine + 0.1298 CTP + 0.2557 L-Glutamine + 0.2097 L-Serine + 0.000223 TPP + 0.003008 Cu2+ + 0.1493 L-Methionine + 0.1401 UTP + 0.004512 Ca2+ + 0.05523 L-Tryptophan + 0.18 L-Phenylalanine + 0.134 L-Tyrosine + 3.1e-05 Malonyl-CoA + 9.8e-05 Succinyl-CoA + 0.08899 L-Cysteine + 0.000223 Tetrahydrofolate + 0.004512 Cl- + 0.4378 L-Leucine + 0.02481 dATP + 0.03327 Putrescine + 0.0921 L-Histidine + 0.000223 5-10-Methylenetetrahydrofolate + 0.2148 L-Proline + 0.2342 L-Asparagine + 0.003008 Co2+ + 0.4119 L-Valine + 0.2465 L-Threonine + 0.000223 10-Formyltetrahydrofolate + 0.000223 Chorismate + 0.000223 Riboflavin + 0.02561 dGTP + 0.007519 Mg + 0.006744 Spermidine + 0.2823 L-Isoleucine + 0.000223 5-Methyltetrahydrofolate + 0.02561 dCTP + 0.02481 TTP + 0.000223 Siroheme + 5.5e-05 Bactoprenyl diphosphate + 0.006767 Fe2+ + 0.006767 fe3 + 0.001345 two linked disacharide tripeptide murein units (uncrosslinked, middle of chain) + 0.000605 two disacharide linked murein units, tripeptide crosslinked tetrapeptide (A2pm->D-ala) (middle of chain) + 0.005381 two linked disacharide tetrapeptide murein units (uncrosslinked, middle of chain) + 0.005448 two disacharide linked murein units, tetrapeptide corsslinked tetrapeptide (A2pm->D-ala) (middle of chain) + 0.000673 three disacharide linked murein units (tetrapeptide crosslinked tetrapeptide (A2pm->D-ala) & tetrapeptide corsslinked tetrapeptide (A2pm->D-ala)) (middle of chain) -> 59.81 ADP + 58.8062 Phosphate + 0.7498 PPi + 59.81 H+ + Biomass | cytosol | - | - | -
Acetamide amidohydrolase | H2O + Acetamide -> NH3 + Acetate | cytosol | 3.5.1.4 | - | -
Acyl-CoA:acetate CoA-transferase | Acetate + Acyl-CoA <-> Acetyl-CoA + Alkanate | cytosol | 2.8.3.8 | - | -
Acetyl-CoA:maltose O-acetyltransferase | Acetyl-CoA + Maltose -> CoA + Acetyl-maltose | cytosol | 2.3.1.79 | - | -
Acetyl-CoA:kanamycin-B N6'-acetyltransferase | Acetyl-CoA + Bekanamycin -> CoA + H+ + N6'-Acetylkanamycin-B | cytosol | 2.3.1.82 | - | -
Acetyl-CoA:chloramphenicol O3-acetyltransferase | Acetyl-CoA + Chloramphenicol -> CoA + Chloramphenicol 3-acetate | cytosol | 2.3.1.28 | - | -
Acyl-CoA:beta-D-galactoside 6-acetyltransferase | Acetyl-CoA + beta-D-Galactoside -> CoA + 6-Acetyl-beta-D-galactoside | cytosol | 2.3.1.18 | - | -
D-glucose O-acetyltransferase | Acetyl-CoA + D-Glucose -> CoA + 6-Acetyl-D-glucose | cytosol | 2.3.1.79 | - | -
Acetyl-CoA:hexanoate-CoA transferase | Acetyl-CoA + Hexanoate <-> Acetate + Hexanoyl-CoA | cytosol | 2.8.3.8 | - | -
Spermidine acetyltransferase (N8) | Acetyl-CoA + Spermidine -> CoA + H+ + N8-Acetylspermidine | cytosol | 2.3.1.57 | - | -
Spermidine acetyltransferase (spermine) | 2 Acetyl-CoA + Spermine -> 2 CoA + 2 H+ + N1,N12-Diacetylspermine | cytosol | 2.3.1.57 | - | -
acetyl-CoA:phosphinothricin N-acetyltransferase | Acetyl-CoA + Phosphinothricin <-> CoA + N-Acetylphinothricin | cytosol | 2.3.1.183 | - | -
ATP:D-fructose 6-phosphotransferase | ATP + D-Fructose -> ADP + D-fructose-6-phosphate | cytosol | 2.7.1.1, 2.7.1.4 | - | -
Pyrophosphate:D-fructose-6-phosphate 1-phosphotransferase | PPi + D-fructose-6-phosphate -> Phosphate + H+ + D-fructose-1,6-bisphosphate | cytosol | 2.7.1.90 | - | -
CTP:D-fructose-6-phosphate 1-phosphotransferase | CTP + D-fructose-6-phosphate -> CDP + D-fructose-1,6-bisphosphate | cytosol | 2.7.1.11 | - | -
CTP:pyruvate O2-phosphotransferase | Phosphoenolpyruvate + CDP -> Pyruvate + CTP | cytosol | 2.7.1.40 | - | -
Cystathionine L-homocysteine-lyase (deaminating) | H2O + Cystathionine <-> NH3 + Pyruvate + Homocysteine | cytosol | 4.4.1.8 | - | -
2-Acetolactate pyruvate-lyase (carboxylating) | TPP + ALCTT <-> Pyruvate + 2-Hydroxyethyl-ThPP | cytosol | 2.2.1.6 | - | -
rxn05938 | CoA + Pyruvate + Oxidizedferredoxin -> CO2 + Acetyl-CoA + H+ + Reducedferredoxin | cytosol | 1.2.7.1 | - | -
L-Glutamate:ferredoxin oxidoreductase (transaminating) | 2 L-Glutamate + Oxidizedferredoxin <-> 2-Oxoglutarate + L-Glutamine + 2 H+ + Reducedferredoxin | cytosol | 1.4.7.1 | - | -
4-Hydroxy-L-glutamate:2-oxoglutarate aminotransferase | 2-Oxoglutarate + 4-Hydroxy-L-glutamate <-> L-Glutamate + 4-Hydroxy-2-oxoglutarate | cytosol | 2.6.1.23, 2.6.1.1 | - | -
10-Formyltetrahydrofolate:L-glutamate ligase (ADP-forming) | ATP + L-Glutamate + 10-Formyltetrahydrofolate -> ADP + Phosphate + H+ + 10-Formyl-THF-L-glutamate | cytosol | 6.3.2.12, 6.3.2.17 | - | -
10-Formyltetrahydrofolyl L-glutamate:L-glutamate gamma-ligase | ATP + L-Glutamate + 10-Formyl-THF-L-glutamate -> ADP + Phosphate + H+ + 10-Formyl-THF-polyglutamate | cytosol | 6.3.2.17 | - | -
(5-Glutamyl)-peptide:amino-acid 5-glutamyltransferase | L-Glutamate + H+ + L-3-Cyanoalanine -> H2O + CO2 + gamma-Glutamyl-3-aminopropiononitrile | cytosol | 2.3.2.2 | - | -
(5-Glutamyl)-peptide:amino-acid 5-glutamyltransferase | H2O + R-S-Glutathione <-> L-Glutamate + R-S-Alanylglycine | cytosol | 2.3.2.2 | - | -
Oxalosuccinate:NADP+ oxidoreductase (decarboxylating) | NADPH + CO2 + 2-Oxoglutarate -> NADP + 2 H+ + Oxalosuccinate | cytosol | 1.1.1.42 | - | -
2-oxoglutarate synthase (rev) | CO2 + H+ + Succinyl-CoA + Reducedferredoxin <-> CoA + 2-Oxoglutarate + Oxidizedferredoxin | cytosol | 1.2.7.3 | - | -
rxn11732 | NADH + 2-Oxoglutarate + H+ -> NAD + 2-Hydroxyglutarate | cytosol | 1.1.1.95 | - | -
Reduced ferredoxin:H+ oxidoreductase | 2 Oxidizedferredoxin + H2 -> 2 H+ + 2 Reducedferredoxin | cytosol | 1.12.7.2 | - | -
Ferredoxin:NADP+ oxidoreductase | NADP + H+ + Reducedferredoxin <-> NADPH + Oxidizedferredoxin | cytosol | 1.18.1.2 | - | -
2-oxobutanoate:ferredoxin 2-oxidoreductase (CoA-propionylating) | CoA + 2-Oxobutyrate + Oxidizedferredoxin <-> CO2 + H+ + Propionyl-CoA + Reducedferredoxin | cytosol | 1.2.7.1, 1.2.7.2 | - | -
Phosphoenolpyruvate:protein-L-histidine N-pros-phosphotransferase | Pyruvate + H+ + Protein N-pros-phosphohistidine -> Phosphoenolpyruvate + Protein histidine | cytosol | 2.7.3.9 | - | -
UTP:pyruvate O2-phosphotransferase | UDP + Phosphoenolpyruvate -> Pyruvate + UTP | cytosol | 2.7.1.40 | - | -
PDH2 | CoA + Pyruvate + FMN + H+ -> CO2 + Acetyl-CoA + FMNH2 | cytosol | 1.2.7.1 | - | -
TMDSf | 5-10-Methylenetetrahydrofolate + dUMP + FMNH2 <-> FMN + Tetrahydrofolate + dTMP | cytosol | 2.1.1.45 | - | -
5,6,7,8-Tetrahydrofolate:NAD+ oxidoreductase | NAD + Tetrahydrofolate -> NADH + 3 H+ + Folate | cytosol | 1.5.1.3 | - | -
5,6,7,8-Tetrahydrofolate:NADP+ oxidoreductase | NADP + Tetrahydrofolate -> NADPH + 3 H+ + Folate | cytosol | 1.5.1.3 | - | -
Hypothetical enzyme | H2O + Pyruvate + Glyceraldehyde3-phosphate -> Phosphate + CO2 + 1-Deoxy-D-xylulose | cytosol | - | - | -
thiazole synthesis from xylulose | L-Tyrosine + L-Cysteine + 1-Deoxy-D-xylulose -> H2O + CO2 + NH3 + Pyruvate + 2 H+ + 4-Methyl-5--2-hydroxyethyl-thiazole + 4-Hydroxy-benzylalcohol | cytosol | - | - | -
rxn90004 | Pyruvate + dCTP <-> Phosphoenolpyruvate + dCDP | cytosol | 2.7.1.40 | - | -
ITP:pyruvate O2-phosphotransferase | Phosphoenolpyruvate + IDP -> Pyruvate + ITP | cytosol | 2.7.1.40 | - | -
rxn90005 | Pyruvate + TTP <-> Phosphoenolpyruvate + dTDP | cytosol | 2.7.1.40 | - | -
ITP:D-hexose 6-phosphotransferase | D-Glucose + ITP -> D-glucose-6-phosphate + IDP | cytosol | 2.7.1.1 | - | -
D-Glucose-6-phosphate ketol-isomerase | D-glucose-6-phosphate <-> D-fructose-6-phosphate | cytosol | 5.3.1.9 | - | -
UTP:D-fructose-6-phosphate 1-phosphotransferase | UTP + D-fructose-6-phosphate -> UDP + D-fructose-1,6-bisphosphate | cytosol | 2.7.1.11 | - | -
ITP:D-fructose-6-phosphate 1-phosphotransferase | ITP + D-fructose-6-phosphate -> IDP + D-fructose-1,6-bisphosphate | cytosol | 2.7.1.11 | - | -
ITP:D-hexose 6-phosphotransferase | ITP + D-Hexose <-> IDP + D-Hexose 6-phosphate | cytosol | 2.7.1.1 | - | -
adentylate kinase (ITP) | AMP + ITP <-> ADP + IDP | cytosol | 2.7.4.3 | - | -
ITP:D-hexose 6-phosphotransferase | ITP + D-Fructose -> D-fructose-6-phosphate + IDP | cytosol | 2.7.1.1 | - | -
ITP:D-hexose 6-phosphotransferase | ITP + D-Mannose -> IDP + D-mannose-6-phosphate | cytosol | 2.7.1.1 | - | -
ITP:Sedoheptulose 7-phosphate 1-phosphotransferase | ITP + Sedoheptulose7-phosphate -> IDP + Sedoheptulose 1,7-bisphosphate | cytosol | 2.7.1.11 | - | -
ITP:D-hexose 6-phosphotransferase | ITP + GLUM -> IDP + D-Glucosamine phosphate | cytosol | 2.7.1.1 | - | -
ITP:D-hexose 6-phosphotransferase | ITP + Sorbitol -> IDP + Sorbitol 6-phosphate | cytosol | 2.7.1.1 | - | -
4-hydroxy-benzyl-alcohol dehydrogenase | NAD + 4-Hydroxy-benzylalcohol <-> NADH + H+ + p-Hydroxybenzaldehyde | cytosol | - | - | -
UTP:Sedoheptulose 7-phosphate 1-phosphotransferase | UTP + Sedoheptulose7-phosphate -> UDP + Sedoheptulose 1,7-bisphosphate | cytosol | 2.7.1.11 | - | -
UDP-N-acetylglucosamine diphosphorylase | UTP + N-Acetyl-D-glucosamine1-phosphate <-> PPi + UDP-N-acetyl-D-galactosamine | cytosol | 2.7.7.23 | - | -
UDP-N-acetyl-D-galactosamine pyrophosphohydrolase (periplasm) | H2O + UDP-N-acetyl-D-galactosamine -> UMP + N-Acetyl-D-galactosamine 1-phosphate | cytosol | 3.6.1.45 | - | -
UDPMurAc(oyl-L-Ala-D-gamma-Glu-L-Lys-D-Ala-D-Ala):undecaprenyl- | Undecaprenylphosphate + UDP-N-acetylmuramoyl-L-alanyl-D-glutamyl-L-lysyl-D-alanyl-D-alanine <-> UMP + N-acetylmuramoyl-L-alanyl-D-glutamyl-L-lysyl-D-alanyl-D-alanine-diphosphoundecaprenol | cytosol | 2.7.8.13 | - | -
UDP-N-acetylglucosamine-N-acetylmuramyl-(pentapeptide)pyrophosphoryl-undecaprenol N-acetylglucosamine transferase | UDP-N-acetylglucosamine + N-acetylmuramoyl-L-alanyl-D-glutamyl-L-lysyl-D-alanyl-D-alanine-diphosphoundecaprenol <-> UDP + Undecaprenyl-diphospho-N-acetylmuramoyl-(N-acetylglucosamine)-L-alanyl-D-glutamyl-L-lysyl-D-alanyl-D-alanine | cytosol | 2.4.1.227 | - | -
Undecaprenyl-diphospho-N-acetylmuramoyl-(N-acetylglucosamine)- | ATP + NH3 + Undecaprenyl-diphospho-N-acetylmuramoyl-(N-acetylglucosamine)-L-alanyl-D-glutamyl-L-lysyl-D-alanyl-D-alanine -> ADP + Phosphate + H+ + Undecaprenyl-diphospho-N-acetylmuramoyl-(N-acetylglucosamine)-L-alanyl-D-glutaminyl-L-lysyl-D-alanyl-D-alanine | cytosol | 6.3.1.2 | - | -
L-Alanyl-tRNA:UDP-N-acetylmuramoyl-L-alanyl-D-glutamyl-L-lysyl-D- | Undecaprenyl-diphospho-N-acetylmuramoyl-(N-acetylglucosamine)-L-alanyl-D-glutaminyl-L-lysyl-D-alanyl-D-alanine + 5 Glycyl-tRNA(Gly) -> 5 H+ + Undecaprenyl-diphospho-N-acetylmuramoyl-(N-acetylglucosamine)-L- alanyl-D-glutaminyl-L-lysyl-(glycyl)5-D-alanyl-D-alanine + 5 tRNA(Gly) | cytosol | 2.3.2.10 | - | -
L-Alanyl-tRNA:UDP-N-acetylmuramoyl-L-alanyl-D-glutamyl-L-lysyl-D- | 4 H+ + Undecaprenyl-diphospho-N-acetylmuramoyl-(N-acetylglucosamine)-L- alanyl-D-isoglutaminyl-L-lysyl-(glycyl)5-D-alanyl-D-alanine + 5 tRNA(Gly) -> Undecaprenyl-diphospho-N-acetylmuramoyl-(N-acetylglucosamine)-L-alanyl-D-isoglutaminyl-L-lysyl-D-alanyl-D-alanine + 5 Glycyl-tRNA(Gly) | cytosol | 2.3.2.10 | - | -
L-Alanyl-tRNA:UDP-N-acetylmuramoyl-L-alanyl-D-glutamyl-L-lysyl-D- | Undecaprenyl-diphospho-N-acetylmuramoyl-(N-acetylglucosamine)-L-alanyl-D-glutaminyl-meso-2,6-diaminopimeloyl-D-alanyl-D-alanine + 5 Glycyl-tRNA(Gly) -> 5 H+ + Undecaprenyl-diphospho-N-acetylmuramoyl-(N-acetylglucosamine)-L- alanyl-D-glutaminyl-meso-2,6-diaminopimeloyl-(glycyl)5-D-alanyl-D- alanine + 5 tRNA(Gly) | cytosol | 2.3.2.10 | - | -
(S)-2-Aceto-2-hydroxybutanoate pyruvate-lyase (carboxylating) | 2-Oxobutyrate + 2-Hydroxyethyl-ThPP -> TPP + 2-Aceto-2-hydroxybutanoate | cytosol | 2.2.1.6 | - | -
D-xylulose-5-phosphate:thiamin diphosphate | TPP + D-Xylulose5-phosphate <-> Glyceraldehyde3-phosphate + 2-(1,2-Dihydroxyethyl)-TPP | cytosol | 2.2.1.1, 2.2.1.3 | - | -
D-Sedoheptulose-7-phosphate:thiamin diphosphate | TPP + Sedoheptulose7-phosphate <-> ribose-5-phosphate + 2-(1,2-Dihydroxyethyl)-TPP | cytosol | 2.2.1.1 | - | -
CTP:Sedoheptulose 7-phosphate 1-phosphotransferase | CTP + Sedoheptulose7-phosphate -> CDP + Sedoheptulose 1,7-bisphosphate | cytosol | 2.7.1.11 | - | -
CDP-diacylglycerol synthetase (n-C12:0) | CTP + 1,2-didodecanoyl-sn-glycerol 3-phosphate <-> PPi + CDP-1,2-didodecanoylglycerol | cytosol | 2.7.7.41 | - | -
Phosphatidylglycerol synthase (n-C12:0) | Glycerol-3-phosphate + CDP-1,2-didodecanoylglycerol <-> CMP + Phosphatidylglycerophosphate didodecanoyl | cytosol | 2.7.8.5 | - | -
CDP-diacylglycerol synthetase (n-C14:0) | CTP + 1,2-ditetradecanoyl-sn-glycerol 3-phosphate <-> PPi + CDP-1,2-ditetradecanoylglycerol | cytosol | 2.7.7.41 | - | -
Phosphatidylglycerol synthase (n-C14:0) | Glycerol-3-phosphate + CDP-1,2-ditetradecanoylglycerol <-> CMP + Phosphatidylglycerophosphate ditetradecanoyl | cytosol | 2.7.8.5 | - | -
CDP-diacylglycerol synthetase (n-C14:1) | CTP + 1,2-ditetradec-7-enoyl-sn-glycerol 3-phosphate <-> PPi + CDP-1,2-ditetradec-7-enoylglycerol | cytosol | 2.7.7.41 | - | -
Phosphatidylglycerol synthase (n-C14:1) | Glycerol-3-phosphate + CDP-1,2-ditetradec-7-enoylglycerol <-> CMP + Phosphatidylglycerophosphate ditetradec-7-enoyl | cytosol | 2.7.8.5 | - | -
CDP-diacylglycerol synthetase (n-C16:0) | CTP + 1,2-dihexadecanoyl-sn-glycerol 3-phosphate <-> PPi + CDP-1,2-dihexadecanoylglycerol | cytosol | 2.7.7.41 | - | -
Phosphatidylglycerol synthase (n-C16:0) | Glycerol-3-phosphate + CDP-1,2-dihexadecanoylglycerol -> CMP + Phosphatidylglycerophosphate dihexadecanoyl | cytosol | 2.7.8.5 | - | -
CDP-diacylglycerol synthetase (n-C16:1) | CTP + 1,2-dihexadec-9-enoyl-sn-glycerol 3-phosphate <-> PPi + CDP-1,2-dihexadec-9-enoylglycerol | cytosol | 2.7.7.41 | - | -
Phosphatidylglycerol synthase (n-C16:1) | Glycerol-3-phosphate + CDP-1,2-dihexadec-9-enoylglycerol <-> CMP + Phosphatidylglycerophosphate dihexadec-9-enoyl | cytosol | 2.7.8.5 | - | -
CDP-diacylglycerol synthetase (n-C18:0) | CTP + 1,2-dioctadecanoyl-sn-glycerol 3-phosphate <-> PPi + CDP-1,2-dioctadecanoylglycerol | cytosol | 2.7.7.41 | - | -
Phosphatidylglycerol synthase (n-C18:0) | Glycerol-3-phosphate + CDP-1,2-dioctadecanoylglycerol <-> CMP + Phosphatidylglycerophosphate dioctadecanoyl | cytosol | 2.7.8.5 | - | -
CDP-diacylglycerol synthetase (n-C18:1) | CTP + 1,2-dioctadec-11-enoyl-sn-glycerol 3-phosphate <-> PPi + CDP-1,2-dioctadec-11-enoylglycerol | cytosol | 2.7.7.41 | - | -
Phosphatidylglycerol synthase (n-C18:1) | Glycerol-3-phosphate + CDP-1,2-dioctadec-11-enoylglycerol <-> CMP + Phosphatidylglycerophosphate dioctadec-11-enoyl | cytosol | 2.7.8.5 | - | -
ribonucleoside-triphosphate reductase (CTP) (flavodoxin) | CTP + flavodoxin (reduced) <-> H2O + dCTP + flavodoxin (oxidized) | cytosol | - | - | -
flavodoxin reductase (NADPH) | NADPH + H+ + flavodoxin (oxidized) <-> NADP + flavodoxin (reduced) | cytosol | 1.18.1.2 | - | -
ribonucleoside-triphosphate reductase (ATP) (flavodoxin) | ATP + flavodoxin (reduced) <-> H2O + dATP + flavodoxin (oxidized) | cytosol | - | - | -
mevalonate kinase (ctp) | CTP + Mevalonic acid -> CDP + 5-phosphomevalonate | cytosol | 2.7.1.36 | - | -
phosphopantothenate-cysteine ligase | CTP + L-Cysteine + 4-phosphopantothenate -> Phosphate + H+ + CDP + (R)-4'-Phosphopantothenoyl-L-cysteine | cytosol | 6.3.2.5 | - | -
isoheptadecanoyl-phosphatidate cytidylyltransferase | CTP + 1,2-diisoheptadecanoyl-sn-glycerol 3-phosphate <-> PPi + CDP-1,2-diisoheptadecanoylglycerol | cytosol | 2.7.7.41 | - | -
isoheptadecanoyl-CDPdiacylglycerol:sn-glycerol-3-phosphate 3-phosphatidyltransferase | Glycerol-3-phosphate + CDP-1,2-diisoheptadecanoylglycerol -> CMP + Diisoheptadecanoylphosphatidylglycerophosphate | cytosol | 2.7.8.5 | - | -
anteisoheptadecanoyl-phosphatidate cytidylyltransferase | CTP + 1,2-dianteisoheptadecanoyl-sn-glycerol 3-phosphate <-> PPi + CDP-1,2-dianteisoheptadecanoylglycerol | cytosol | 2.7.7.41 | - | -
anteisoheptadecanoyl-CDPdiacylglycerol:sn-glycerol-3-phosphate 3-phosphatidyltransferase | Glycerol-3-phosphate + CDP-1,2-dianteisoheptadecanoylglycerol -> CMP + Dianteisoheptadecanoylphosphatidylglycerophosphate | cytosol | 2.7.8.5 | - | -
isotetradecanoyl-phosphatidate cytidylyltransferase | CTP + 1,2-diisotetradecanoyl-sn-glycerol 3-phosphate <-> PPi + CDP-1,2-diisotetradecanoylglycerol | cytosol | 2.7.7.41 | - | -
isotetradecanoyl-CDPdiacylglycerol:sn-glycerol-3-phosphate 3-phosphatidyltransferase | Glycerol-3-phosphate + CDP-1,2-diisotetradecanoylglycerol -> CMP + Diisotetradecanoylphosphatidylglycerophosphate | cytosol | 2.7.8.5 | - | -
isopentadecanoyl-phosphatidate cytidylyltransferase | CTP + 1,2-diisopentadecanoyl-sn-glycerol 3-phosphate <-> PPi + CDP-1,2-diisopentadecanoylglycerol | cytosol | 2.7.7.41 | - | -
isopentadecanoyl-CDPdiacylglycerol:sn-glycerol-3-phosphate 3-phosphatidyltransferase | Glycerol-3-phosphate + CDP-1,2-diisopentadecanoylglycerol -> CMP + Diisopentadecanoylphosphatidylglycerophosphate | cytosol | 2.7.8.5 | - | -
anteisopentadecanoyl-phosphatidate cytidylyltransferase | CTP + 1,2-dianteisopentadecanoyl-sn-glycerol 3-phosphate <-> PPi + CDP-1,2-dianteisopentadecanoylglycerol | cytosol | 2.7.7.41 | - | -
anteisopentadecanoyl-CDPdiacylglycerol:sn-glycerol-3-phosphate 3-phosphatidyltransferase | Glycerol-3-phosphate + CDP-1,2-dianteisopentadecanoylglycerol -> CMP + Dianteisopentadecanoylphosphatidylglycerophosphate | cytosol | 2.7.8.5 | - | -
isohexadecanoyl-phosphatidate cytidylyltransferase | CTP + 1,2-diisohexadecanoyl-sn-glycerol 3-phosphate <-> PPi + CDP-1,2-diisohexadecanoylglycerol | cytosol | 2.7.7.41 | - | -
isohexadecanoyl-CDPdiacylglycerol:sn-glycerol-3-phosphate 3-phosphatidyltransferase | Glycerol-3-phosphate + CDP-1,2-diisohexadecanoylglycerol -> CMP + Diisohexadecanoylphosphatidylglycerophosphate | cytosol | 2.7.8.5 | - | -
trans-1,2-dihydrobenzene-1,2-diol:NADP+ oxidoreductase | NADP + trans-1,2-Dihydrobenzene-1,2-diol -> NADPH + H+ + Catechol | cytosol | 1.3.1.20 | - | -
Glycerophosphodiester glycerophosphohydrolase | H2O + Glycerophosphodiester -> Alcohol + Glycerol-3-phosphate | cytosol | 3.1.4.46 | - | -
G3POA_BS | Glycerol-3-phosphate + 0.1 Palmitoyl-CoA + 0.03 strcoa + 0.03 Myristoyl-CoA + 0.07 fa11coa + 0.17 fa12coa + 0.01 fa1coa + 0.2 fa3coa + 0.34 fa4coa + 0.05 fa6coa <-> CoA + 0.01 1ag3p_BS | cytosol | 2.3.1.15 | - | -
glycerol-3-phosphate O-acyltransferase | Glycerol-3-phosphate + 0.1 Palmitoyl-CoA + 0.03 strcoa + 0.03 Myristoyl-CoA + 0.07 Iso-C17:0 CoA + 0.17 Anteiso-C17:0 CoA + 0.01 Iso-C14:0 CoA + 0.2 Iso-C15:0 CoA + 0.34 Anteiso-C15:0 CoA + 0.05 Iso-C16:0 CoA <-> CoA + 0.01 1ag3p_BS | cytosol | 2.3.1.15 | - | -
glycerol-3-phosphate acyltransferase (C12:0) | Glycerol-3-phosphate + Dodecanoyl-ACP -> ACP + 1-dodecanoyl-sn-glycerol 3-phosphate | cytosol | 2.3.1.15 | - | -
tetradecanoyl-ACP:[acyl-carrier-protein] transferase | CoA + Myristoyl-ACP <-> Myristoyl-CoA + ACP | cytosol | 2.3.1.1 | - | -
myristoyl-glycerol-3-phosphate O-acyltransferase | Glycerol-3-phosphate + Myristoyl-CoA -> CoA + 1-tetradecanoyl-sn-glycerol 3-phosphate | cytosol | 2.3.1.15 | - | -
1-tetradecanoyl-sn-glycerol 3-phosphate O-acyltransferase (n-C14:0) | Myristoyl-ACP + 1-tetradecanoyl-sn-glycerol 3-phosphate -> ACP + 1,2-ditetradecanoyl-sn-glycerol 3-phosphate | cytosol | 2.3.1.51 | - | -
1-tetradec-7-enoyl-sn-glycerol 3-phosphate O-acyltransferase (n-C14:1) | Tetradecenoyl-ACP + 1-tetradec-7-enoyl-sn-glycerol 3-phosphate <-> ACP + 1,2-ditetradec-7-enoyl-sn-glycerol 3-phosphate | cytosol | 2.3.1.51 | - | -
1-octadec-7-enoyl-sn-glycerol 3-phosphate O-acyltransferase (n-C18:1) | Octadecenoyl-ACP + 1-octadec-11-enoyl-sn-glycerol 3-phosphate <-> ACP + 1,2-dioctadec-11-enoyl-sn-glycerol 3-phosphate | cytosol | 2.3.1.51 | - | -
glycerol-3-phosphate acyltransferase (C14:1) | Glycerol-3-phosphate + Tetradecenoyl-ACP <-> ACP + 1-tetradec-7-enoyl-sn-glycerol 3-phosphate | cytosol | 2.3.1.15 | - | -
glycerol-3-phosphate acyltransferase (C18:1) | Glycerol-3-phosphate + Octadecenoyl-ACP <-> ACP + 1-octadec-11-enoyl-sn-glycerol 3-phosphate | cytosol | 2.3.1.15 | - | -
Lysophospholipase L1 (2-acylglycerophosphotidate, n-C18:1) (periplasm) | H2O + 1-octadec-11-enoyl-sn-glycerol 3-phosphate -> H+ + Glycerol-3-phosphate + octadecenoate | cytosol | 3.1.1.5 | - | -
glycerol-3-phosphate acyltransferase (C14:0) | Glycerol-3-phosphate + Myristoyl-ACP -> ACP + 1-tetradecanoyl-sn-glycerol 3-phosphate | cytosol | 2.3.1.15 | - | -
Lysophospholipase L1 (2-acylglycerophosphotidate, n-C14:0) (periplasm) | H2O + 1-tetradecanoyl-sn-glycerol 3-phosphate -> H+ + Glycerol-3-phosphate + Myristic acid | cytosol | 3.1.1.5 | - | -
glycerol-3-phosphate acyltransferase (C16:0) | Glycerol-3-phosphate + Palmitoyl-ACP -> ACP + 1-hexadecanoyl-sn-glycerol 3-phosphate | cytosol | 2.3.1.15 | - | -
1-hexadecanoyl-sn-glycerol 3-phosphate O-acyltransferase (n-C16:0) | Palmitoyl-ACP + 1-hexadecanoyl-sn-glycerol 3-phosphate -> ACP + 1,2-dihexadecanoyl-sn-glycerol 3-phosphate | cytosol | 2.3.1.51 | - | -
Lysophospholipase L1 (2-acylglycerophosphotidate, n-C16:0) (periplasm) | H2O + 1-hexadecanoyl-sn-glycerol 3-phosphate -> H+ + Glycerol-3-phosphate + Palmitate | cytosol | 3.1.1.5 | - | -
glycerol-3-phosphate acyltransferase (C16:1) | Glycerol-3-phosphate + Hexadecenoyl-ACP -> ACP + 1-hexadec-9-enoyl-sn-glycerol 3-phosphate | cytosol | 2.3.1.15 | - | -
1-hexadec-7-enoyl-sn-glycerol 3-phosphate O-acyltransferase (n-C16:1) | Hexadecenoyl-ACP + 1-hexadec-9-enoyl-sn-glycerol 3-phosphate -> ACP + 1,2-dihexadec-9-enoyl-sn-glycerol 3-phosphate | cytosol | 2.3.1.51 | - | -
Lysophospholipase L1 (2-acylglycerophosphotidate, n-C16:1) (periplasm) | H2O + 1-hexadec-9-enoyl-sn-glycerol 3-phosphate -> H+ + Glycerol-3-phosphate + hexadecenoate | cytosol | 3.1.1.5 | - | -
glycerol-3-phosphate acyltransferase (C18:0) | Glycerol-3-phosphate + Octadecanoyl-ACP -> ACP + 1-octadecanoyl-sn-glycerol 3-phosphate | cytosol | 2.3.1.15 | - | -
1-octadecanoyl-sn-glycerol 3-phosphate O-acyltransferase (n-C18:0) | Octadecanoyl-ACP + 1-octadecanoyl-sn-glycerol 3-phosphate -> ACP + 1,2-dioctadecanoyl-sn-glycerol 3-phosphate | cytosol | 2.3.1.51 | - | -
Lysophospholipase L1 (2-acylglycerophosphotidate, n-C18:0) (periplasm) | H2O + 1-octadecanoyl-sn-glycerol 3-phosphate -> H+ + Glycerol-3-phosphate + ocdca | cytosol | 3.1.1.5 | - | -
palmitoyl-glycerol-3-phosphate O-acyltransferase | Glycerol-3-phosphate + Palmitoyl-CoA -> CoA + 1-hexadecanoyl-sn-glycerol 3-phosphate | cytosol | 2.3.1.15 | - | -
palmitoyl-1-acylglycerol-3-phosphate O-acyltransferase | Palmitoyl-CoA + 1-hexadecanoyl-sn-glycerol 3-phosphate -> CoA + 1,2-dihexadecanoyl-sn-glycerol 3-phosphate | cytosol | 2.3.1.51 | - | -
isoheptadecanoyl-glycerol-3-phosphate O-acyltransferase | Glycerol-3-phosphate + fa11coa -> CoA + 1-isoheptadecanoyl-sn-glycerol 3-phosphate | cytosol | 2.3.1.15 | - | -
isoheptadecanoyl-1-acylglycerol-3-phosphate O-acyltransferase | fa11coa + 1-isoheptadecanoyl-sn-glycerol 3-phosphate -> CoA + 1,2-diisoheptadecanoyl-sn-glycerol 3-phosphate | cytosol | 2.3.1.51 | - | -
anteisoheptadecanoyl-glycerol-3-phosphate O-acyltransferase | Glycerol-3-phosphate + fa12coa -> CoA + 1-anteisoheptadecanoyl-sn-glycerol 3-phosphate | cytosol | 2.3.1.15 | - | -
anteisoheptadecanoyl-1-acylglycerol-3-phosphate O-acyltransferase | fa12coa + 1-anteisoheptadecanoyl-sn-glycerol 3-phosphate -> CoA + 1,2-dianteisoheptadecanoyl-sn-glycerol 3-phosphate | cytosol | 2.3.1.51 | - | -
isotetradecanoyl-glycerol-3-phosphate O-acyltransferase | Glycerol-3-phosphate + fa1coa -> CoA + 1-isotetradecanoyl-sn-glycerol 3-phosphate | cytosol | 2.3.1.15 | - | -
isotetradecanoyl-1-acylglycerol-3-phosphate O-acyltransferase | fa1coa + 1-isotetradecanoyl-sn-glycerol 3-phosphate -> CoA + 1,2-diisotetradecanoyl-sn-glycerol 3-phosphate | cytosol | 2.3.1.51 | - | -
isopentadecanoyl-glycerol-3-phosphate O-acyltransferase | Glycerol-3-phosphate + fa3coa -> CoA + 1-isopentadecanoyl-sn-glycerol 3-phosphate | cytosol | 2.3.1.15 | - | -
isopentadecanoyl-1-acylglycerol-3-phosphate O-acyltransferase | fa3coa + 1-isopentadecanoyl-sn-glycerol 3-phosphate -> CoA + 1,2-diisopentadecanoyl-sn-glycerol 3-phosphate | cytosol | 2.3.1.51 | - | -
anteisopentadecanoyl-glycerol-3-phosphate O-acyltransferase | Glycerol-3-phosphate + fa4coa -> CoA + 1-anteisopentadecanoyl-sn-glycerol 3-phosphate | cytosol | 2.3.1.15 | - | -
anteisopentadecanoyl-1-acylglycerol-3-phosphate O-acyltransferase | fa4coa + 1-anteisopentadecanoyl-sn-glycerol 3-phosphate -> CoA + 1,2-dianteisopentadecanoyl-sn-glycerol 3-phosphate | cytosol | 2.3.1.51 | - | -
isohexadecanoyl-glycerol-3-phosphate O-acyltransferase | Glycerol-3-phosphate + fa6coa -> CoA + 1-isohexadecanoyl-sn-glycerol 3-phosphate | cytosol | 2.3.1.15 | - | -
isohexadecanoyl-1-acylglycerol-3-phosphate O-acyltransferase | fa6coa + 1-isohexadecanoyl-sn-glycerol 3-phosphate -> CoA + 1,2-diisohexadecanoyl-sn-glycerol 3-phosphate | cytosol | 2.3.1.51 | - | -
fatty-acid-CoA ligase (octadecanoate transport via vectoral Co-A coupling) | ATP + CoA + H+ + ocdca -> PPi + AMP + strcoa | cytosol | 6.2.1.3 | - | -
stearoyl-1-acylglycerol-3-phosphate O-acyltransferase | strcoa + 1-octadecanoyl-sn-glycerol 3-phosphate -> CoA + 1,2-dioctadecanoyl-sn-glycerol 3-phosphate | cytosol | 2.3.1.51 | - | -
fatty-acid-CoA ligase (hexadecenoate transport via vectoral Co-A coupling) | ATP + CoA + H+ + hexadecenoate -> PPi + AMP + Hexadecenoyl-CoA | cytosol | 6.2.1.3 | - | -
myristoyl-1-acylglycerol-3-phosphate O-acyltransferase | Myristoyl-CoA + 1-tetradecanoyl-sn-glycerol 3-phosphate -> CoA + 1,2-ditetradecanoyl-sn-glycerol 3-phosphate | cytosol | 2.3.1.51 | - | -
fatty-acid-CoA ligase (octadecenoate transport via vectoral Co-A coupling) | ATP + CoA + H+ + octadecenoate -> PPi + AMP + Octadecenoyl-CoA | cytosol | 6.2.1.3 | - | -
Lysophospholipase L1 (2-acylglycerophosphotidate, n-C14:1) (periplasm) | H2O + 1-tetradec-7-enoyl-sn-glycerol 3-phosphate -> H+ + Glycerol-3-phosphate + tetradecenoate | cytosol | 3.1.1.5 | - | -
fatty-acid-CoA ligase (tetradecenoate transport via vectoral Co-A coupling) | ATP + CoA + H+ + tetradecenoate -> PPi + AMP + Tetradecenoyl-CoA | cytosol | 6.2.1.3 | - | -
1-tetradecanoyl-sn-glycerol 3-phosphate O-acyltransferase (n-C12:0) | Dodecanoyl-ACP + 1-dodecanoyl-sn-glycerol 3-phosphate -> ACP + 1,2-didodecanoyl-sn-glycerol 3-phosphate | cytosol | 2.3.1.51 | - | -
Lysophospholipase L1 (2-acylglycerophosphotidate, n-C12:0) (periplasm) | H2O + 1-dodecanoyl-sn-glycerol 3-phosphate -> H+ + Glycerol-3-phosphate + ddca | cytosol | 3.1.1.5 | - | -
fatty-acid-CoA ligase (dodecanoate transport via vectoral Co-A coupling) | ATP + CoA + H+ + ddca -> PPi + AMP + Lauroyl-CoA | cytosol | 6.2.1.3 | - | -
Glycerone phosphate phosphohydrolase (alkaline optimum) | H2O + Glycerone-phosphate -> Phosphate + H+ + Glycerone | cytosol | 3.1.3.1 | - | -
sn-Glycero-3-phospho-1-inositol glycerophosphohydrolase | H2O + sn-glycero-3-Phospho-1-inositol -> Glycerol-3-phosphate + L-Inositol | cytosol | 3.1.4.44, 3.1.4.46 | - | -
Phenol sulfate sulfohydrolase | H2O + Arylsulfate -> Sulfate + H+ + Phenol | cytosol | 3.1.6.1 | - | -
S-(5-deoxy-D-ribos-5-yl)-L-homocysteine homocysteine-lyase | H2O + S-Ribosylhomocysteine -> D-Ribose + Homocysteine | cytosol | 4.4.1.21 | - | -
citrate hydro-lyase | Citrate <-> Isocitrate | cytosol | 4.2.1.3 | - | -
ATP:cellobiose 6-phosphotransferase | ATP + CELB -> ADP + cellobiose 6-phoshate | cytosol | 2.7.1.85 | - | -
6-Phospho-beta-D-glucosyl-(1,4)-D-gluxose glucohydrolase | H2O + cellobiose 6-phoshate -> D-Glucose + D-glucose-6-phosphate | cytosol | 3.2.1.86 | - | -
Amylomaltase (maltohexaose) | Maltose + Maltohexaose <-> D-Glucose + Maltoheptaose | cytosol | 2.4.1.25 | - | -
Glucokinase | ATP + D-Glucose -> ADP + beta-D-Glucose 6-phosphate | cytosol | 2.7.1.2 | - | -
beta-glucosidase (methyl-alpha-D-glucoside) | H2O + alpha-Methyl-D-glucoside <-> D-Glucose + Methanol | cytosol | 3.2.1.21 | - | -
beta-glucosidase | H2O + beta-Methylglucoside <-> D-Glucose + Methanol | cytosol | 3.2.1.21 | - | -
Protein-L-glutamate-O4-methyl-ester acylhydrolase | H2O + Protein glutamate methyl ester <-> H+ + Methanol + Protein glutamate | cytosol | 3.1.1.61 | - | -
S-Adenosyl-L-methionine:protein-L-glutamate O-methyltransferase | S-Adenosyl-L-methionine + Protein glutamate -> S-Adenosyl-homocysteine + Protein glutamate methyl ester | cytosol | 2.1.1.80 | - | -
Lactose 6-phosphate galactohydrolase | H2O + Lactose-6-phosphate -> Phosphate + H+ + LACT | cytosol | 3.2.1.23 | - | -
Lactose galactohydrolase | H2O + LACT -> D-Glucose + Galactose | cytosol | 3.2.1.108, 3.2.1.23 | - | -
butanoate:NAD+ delta2-oxidoreductase | NADH + H+ + 2-Butenoate -> NAD + Butyrate | cytosol | 1.3.1.31 | - | -
N-Acyl-O-acetylneuraminate O-acetylesterase | H2O + N-Acetyl-O-acetylneuraminate -> Acetate + H+ + Neu5Ac | cytosol | 3.1.1.53 | - | -
3-Hydroxy-2-methylpropanoate:NAD+ oxidoreductase | NADH + H+ + 3-Oxo-2-methylpropanoate -> NAD + 3-Hydroxyisobutyrate | cytosol | 1.1.1.31, 1.1.1.35 | - | -
ATP:streptomycin 3''-adenylyltransferase | ATP + Streptomycin -> PPi + 3''-Adenylylstreptomycin | cytosol | 2.7.7.47 | - | -
Purine nucleoside:orthophosphate ribosyltransferase | Phosphate + H+ + Nebularine <-> Purine + Ribose 1-phosphate | cytosol | 2.4.2.1 | - | -
Shikimate:NADP+ 5-oxidoreductase | NADPH + H+ + 5-Dehydroshikimate -> NADP + Shikimate | cytosol | 1.1.1.25 | - | -
Allantoin amidohydrolase | H2O + Allantoin -> H+ + Allantoate | cytosol | 3.5.2.5 | - | -
ATP:D-hexose 6-phosphotransferase | ATP + D-Hexose -> ADP + D-Hexose 6-phosphate | cytosol | 2.7.1.1 | - | -
D-O-Phosphoserine phosphohydrolase | H2O + D-O-Phosphoserine -> Phosphate + H+ + D-Serine | cytosol | 3.1.3.3 | - | -
ATP:D-hexose 6-phosphotransferase | ATP + Sorbitol -> ADP + Sorbitol 6-phosphate | cytosol | 2.7.1.1 | - | -
2-Propyn-1-al:NAD+ oxidoreductase | H2O + NAD + 2-Propyn-1-al -> NADH + 2 H+ + Propynoate | cytosol | 1.2.1.3 | - | -
dTDPglucose 4-epimerase | dTDPglucose <-> dTDP-galactose | cytosol | 5.1.3.2 | - | -
2-Acetolactate methylmutase | 2-Oxo-3-hydroxyisovalerate -> ALCTT | cytosol | 5.4.99.3, 1.1.1.86 | - | -
3'-Ribonucleotide phosphohydrolase | H2O + 3'-Ribonucleotide -> Phosphate + H+ + Ribonucleoside | cytosol | 3.1.3.6 | - | -
Nucleoside-2',3'-cyclic-phosphate 3'-nucleotidohydrolase | H2O + 2',3'-Cyclic nucleotide -> Nucleoside 3'-phosphate | cytosol | 3.1.4.16 | - | -
Galactosylglycerol galactohydrolase | H2O + Galactosylglycerol -> Glycerol + Galactose | cytosol | 3.2.1.23 | - | -
(S,S)-Butane-2,3-diol:NAD+ oxidoreductase | NAD + (S,S)-2,3-Butanediol <-> NADH + H+ + (S)-Acetoin | cytosol | 1.1.1.76 | - | -
Digalactosylceramide galactohydrolase | H2O + Digalactosylceramide -> Galactose + Cerebroside | cytosol | 3.2.1.22 | - | -
N-Acetylmuramoyl-Ala amidohydrolase | H2O + N-Acetylmuramoyl-Ala <-> L-Alanine + N-Acetyl-D-muramoate | cytosol | 3.5.1.28 | - | -
g-glutamyltransferase | L-Alanine + GSH <-> Cys-Gly + 5-L-Glutamyl-L-alanine | cytosol | 2.3.2.2 | - | -
N-Acetylmuramoyl-Ala amidohydrolase | H2O + N-Acetylmuramoyl-Ala <-> L-Alanine + N-Acetylmuramate | cytosol | 3.5.1.28 | - | -
O-Succinylbenzoyl-CoA 1,4-dihydroxy-2-naphthoate-lyase | Succinylbenzoyl-CoA -> CoA + 1-4-Dihydroxy-2-naphthoate | cytosol | 4.1.3.36 | - | -
Trihexosylceramide N-acetylhexosaminohydrolase | H2O + Globoside -> N-Acetyl-D-chondrosamine + Trihexosylceramide | cytosol | 3.2.1.52 | - | -
3-Phospho-D-erythronate hydro-lyase | 3-Phospho-D-erythronate <-> H2O + Phosphoenol-4-deoxy-3-tetrulosonate | cytosol | 4.2.1.11 | - | -
Androstan-3alpha,17beta-diol:NAD+ oxidoreductase | NADH + H+ + Androstanolone -> NAD + Androstan-3alpha,17beta-diol | cytosol | 1.1.1.53 | - | -
1-(1-Alkenyl)-sn-glycero-3-phosphocholine acylhydrolase | H2O + 1-Alkenylglycerophosphocholine -> H+ + Glycerophosphocholine + Alkenate | cytosol | 3.1.1.5 | - | -
ATP:L-methione S-adenosyltransferase | H2O + ATP + Selenomethionine <-> Phosphate + PPi + Se-Adenosylselenomethionine | cytosol | 2.5.1.6 | - | -
rxn03282 | NAD + 5beta-Cholestane-3alpha,7alpha,26-triol <-> NADH + H+ + 3alpha,7alpha-Dihydroxy-5beta-cholestan-26-al | cytosol | 1.1.1.1 | - | -
3alpha,7alpha-Dihydroxy-5beta-cholestan-26-al:NAD+ oxidoreductase | H2O + NAD + 3alpha,7alpha-Dihydroxy-5beta-cholestan-26-al -> NADH + 2 H+ + 3alpha,7alpha-Dihydroxy-5beta-cholestanate | cytosol | 1.2.1.3 | - | -
Propanoyl-CoA:acetyl-CoA C-acyltransferase | CoA + 3alpha,7alpha-Dihydroxy-5beta-24-oxocholestanoyl-CoA -> Propionyl-CoA + Chenodeoxyglycocholoyl-CoA | cytosol | 2.3.1.16 | - | -
Selenocystathionine Lysteine-lyase (deaminating) | H2O + Selenocystathionine <-> NH3 + 2-Oxobutyrate + Selenocysteine | cytosol | 4.4.1.1 | - | -
Se-Adenosylselenohomocysteine hydrolase | H2O + Se-Adenosylselenohomocysteine <-> Adenosine + Selenohomocysteine | cytosol | 3.3.1.1 | - | -
Undecaprenyl-diphospho-N-acetylmuramoyl-(N-acetylglucosamine)- | ATP + NH3 + Undecaprenyl-diphospho-N-acetylmuramoyl--N-acetylglucosamine-L-ala-D-glu-meso-2-6-diaminopimeloyl-D-ala-D-ala -> ADP + Phosphate + H+ + Undecaprenyl-diphospho-N-acetylmuramoyl-(N-acetylglucosamine)-L-alanyl-D-glutaminyl-meso-2,6-diaminopimeloyl-D-alanyl-D-alanine | cytosol | 6.3.1.2 | - | -
Gal-beta1->3GalNAc-beta1->4Gal-beta1->4Glc-beta1->1'Cer | H2O + GA1 -> Galactose + GA2 | cytosol | 3.2.1.23 | - | -
beta-D-Galactosyl-1,4-beta-D-glucosylceramide | H2O + GA2 -> N-Acetyl-D-chondrosamine + LacCer | cytosol | 3.2.1.52 | - | -
Acylneuraminyl hydrolase | H2O + GQ1 -> Neu5Ac + GT1b | cytosol | 3.2.1.18 | - | -
rxn03467 | H2O + GT1b -> Neu5Ac + GD1b | cytosol | 3.2.1.18 | - | -
rxn03548 | trans-3-Chloro-2-propene-1-ol -> 2 H+ + 3-Chloroallyl aldehyde | cytosol | 1.1.1.1 | - | -
ADPglucose:sn-glycerol-3-phosphate 2-beta-D-glucosyltransferase | H2O + 3-Chloroallyl aldehyde -> 3 H+ + cis-3-Chloroacrylic acid | cytosol | 1.2.1.3 | - | -
rxn03549 | cis-3-Chloro-2-propene-1-ol -> 2 H+ + 3-Chloroallyl aldehyde | cytosol | 1.1.1.1 | - | -
trans-hexaprenyltranstransferase | Isopentenyldiphosphate + all-trans-Hexaprenyl diphosphate -> PPi + all-trans-Heptaprenyl diphosphate | cytosol | 2.5.1.30 | - | -
rxn12008 | Isopentenyldiphosphate + all-trans-Heptaprenyl diphosphate -> PPi + Farnesylfarnesylgeraniol | cytosol | 2.5.1.- | - | -
(E)-octaprenyl-diphosphate:isopentenyl-diphosphate | Isopentenyldiphosphate + Farnesylfarnesylgeraniol -> PPi + Solanesyl diphosphate | cytosol | 2.5.1.11 | - | -
(E)-nonaprenyl-diphosphate:isopentenyl-diphosphatenonaprenyltranstransferase | Isopentenyldiphosphate + Solanesyl diphosphate -> PPi + all trans Decaprenyl diphosphate | cytosol | 2.5.1.- | - | -
di-trans,poly-cis-decaprenyl-diphosphate:isopentenyl-diphosphate | Isopentenyldiphosphate + all trans Decaprenyl diphosphate -> PPi + Bactoprenyl diphosphate | cytosol | 2.5.1.31 | - | -
murein polymerizing transglycosylase 2 (three linked units) | Undecaprenyl-diphospho-N-acetylmuramoyl--N-acetylglucosamine-L-ala-D-glu-meso-2-6-diaminopimeloyl-D-ala-D-ala + two linked disacharide pentapeptide murein units (uncrosslinked, middle of chain) <-> Bactoprenyl diphosphate + three linked disacharide pentapeptide murein units (uncrosslinked, middle of chain) | cytosol | - | - | -
murein crosslinking transpeptidase 1A:(A2pm->D-ala) (periplasm) | three linked disacharide pentapeptide murein units (uncrosslinked, middle of chain) <-> 2 D-Alanine + three disacharide linked murein units (pentapeptide crosslinked tetrapeptide (A2pm->D-ala) tetrapeptide corsslinked tetrapeptide (A2pm->D-ala)) (middle of chain) | cytosol | - | - | -
murein D,D-carboxypeptidase (murein5px4p) (periplasm) | H2O + two disacharide linked murein units, pentapeptide crosslinked tetrapeptide (A2pm->D-ala) (middle of chain) <-> D-Alanine + two disacharide linked murein units, tetrapeptide corsslinked tetrapeptide (A2pm->D-ala) (middle of chain) | cytosol | 3.4.16.4 | - | -